Tetrahydrofolate interconversion in Desulfurella amilsii

Class: One-carbon metabolism. Proteins placed by automatic annotation (unreviewed entries).

Member: glycine hydroxymethyltransferase (EC 2.1.2.1). Genes: glyA (DESAMIL20_607, A0A1X4XYE7)
  (6R)-5,10-methylene-5,6,7,8-tetrahydrofolate + glycine + H2O = (6S)-5,6,7,8-tetrahydrofolate + L-serine [RHEA:15481]
Member: methylenetetrahydrofolate reductase (NADH) (EC 1.5.1.54); methylenetetrahydrofolate reductase [NAD(P)H] (EC 1.5.1.20). Genes: DESAMIL20_36 (A0A1X4XZH9)
  (6S)-5-methyl-5,6,7,8-tetrahydrofolate + NAD(+) = (6R)-5,10-methylene-5,6,7,8-tetrahydrofolate + NADH + H(+) [RHEA:19821]
Member: methenyltetrahydrofolate cyclohydrolase (EC 3.5.4.9); methylenetetrahydrofolate dehydrogenase (NADP(+)) (EC 1.5.1.5). Genes: folD (DESAMIL20_1661, A0A1X4XX65)
  (6R)-5,10-methenyltetrahydrofolate + H2O = (6R)-10-formyltetrahydrofolate + H(+) [RHEA:23700]
  (6R)-5,10-methylene-5,6,7,8-tetrahydrofolate + NADP(+) = (6R)-5,10-methenyltetrahydrofolate + NADPH [RHEA:22812]
